Organism: Nocardia vermiculata. Proteins placed by automatic annotation (unreviewed entries).

Sub-pathway: L-histidine from 5-phospho-alpha-D-ribose 1-diphosphate
Step 1 of 9: ATP phosphoribosyltransferase (EC 2.4.2.17). Genes: hisG (HGA08_15955, A0A846XX68)
  1-(5-phospho-beta-D-ribosyl)-ATP + diphosphate = 5-phospho-alpha-D-ribose 1-diphosphate + ATP [RHEA:18473]
Step 2 of 9: phosphoribosyl-ATP diphosphatase (EC 3.6.1.31). Genes: hisE (HGA08_15950, A0A846Y0X2)
  1-(5-phospho-beta-D-ribosyl)-ATP + H2O = 1-(5-phospho-beta-D-ribosyl)-5'-AMP + diphosphate + H(+) [RHEA:22828]
Step 3 of 9: phosphoribosyl-AMP cyclohydrolase (EC 3.5.4.19); phosphoribosyl-ATP diphosphatase (EC 3.6.1.31). Genes: hisI (HGA08_22110, A0A846Y4M4)
  1-(5-phospho-beta-D-ribosyl)-5'-AMP + H2O = 1-(5-phospho-beta-D-ribosyl)-5-[(5-phospho-beta-D-ribosylamino)methylideneamino]imidazole-4-carboxamide [RHEA:20049]
  1-(5-phospho-beta-D-ribosyl)-ATP + H2O = 1-(5-phospho-beta-D-ribosyl)-5'-AMP + diphosphate + H(+) [RHEA:22828]
Step 4 of 9: 1-(5-phosphoribosyl)-5-[(5-phosphoribosylamino)methylideneamino]imidazole-4-carboxamide isomerase (EC 5.3.1.16). Genes: priA (HGA08_22095, A0A846Y858)
  1-(5-phospho-beta-D-ribosyl)-5-[(5-phospho-beta-D-ribosylamino)methylideneamino]imidazole-4-carboxamide = 5-[(5-phospho-1-deoxy-D-ribulos-1-ylimino)methylamino]-1-(5-phospho-beta-D-ribosyl)imidazole-4-carboxamide [RHEA:15469]
Step 5 of 9: imidazole glycerol-phosphate synthase (EC 4.3.2.10). Genes: hisF (HGA08_22105, A0A846Y5B9)
  5-[(5-phospho-1-deoxy-D-ribulos-1-ylimino)methylamino]-1-(5-phospho-beta-D-ribosyl)imidazole-4-carboxamide + L-glutamine = D-erythro-1-(imidazol-4-yl)glycerol 3-phosphate + 5-amino-1-(5-phospho-beta-D-ribosyl)imidazole-4-carboxamide + L-glutamate + H(+) [RHEA:24793]
Step 5 of 9: imidazole glycerol-phosphate synthase (EC 4.3.2.10); glutaminase (EC 3.5.1.2). Genes: hisH (HGA08_22085, A0A846Y229)
  5-[(5-phospho-1-deoxy-D-ribulos-1-ylimino)methylamino]-1-(5-phospho-beta-D-ribosyl)imidazole-4-carboxamide + L-glutamine = D-erythro-1-(imidazol-4-yl)glycerol 3-phosphate + 5-amino-1-(5-phospho-beta-D-ribosyl)imidazole-4-carboxamide + L-glutamate + H(+) [RHEA:24793]
  L-glutamine + H2O = L-glutamate + NH4(+) [RHEA:15889]
Step 6 of 9: imidazoleglycerol-phosphate dehydratase (EC 4.2.1.19). Genes: hisB (HGA08_22080, A0A846Y070)
  D-erythro-1-(imidazol-4-yl)glycerol 3-phosphate = 3-(imidazol-4-yl)-2-oxopropyl phosphate + H2O [RHEA:11040]
Step 7 of 9: histidinol-phosphate transaminase (EC 2.6.1.9). Genes: hisC (HGA08_22075, A0A846Y3Q9)
  L-histidinol phosphate + 2-oxoglutarate = 3-(imidazol-4-yl)-2-oxopropyl phosphate + L-glutamate [RHEA:23744]
Step 8 of 9: histidinol-phosphatase (EC 3.1.3.15). Genes: hisN (HGA08_16745, A0A846Y595)
  L-histidinol phosphate + H2O = L-histidinol + phosphate [RHEA:14465]
Step 9 of 9: histidinol dehydrogenase (EC 1.1.1.23). Genes: hisD (HGA08_22070, A0A846Y4W3)
  L-histidinol + 2 NAD(+) + H2O = L-histidine + 2 NADH + 3 H(+) [RHEA:20641]

Pathway: L-histidine biosynthesis (amino-acid biosynthesis) in Nocardia vermiculata.
